Organism: Methylophilus medardicus. Proteins placed by automatic annotation (unreviewed entries).

Other members. Genes: acpP (FIU01_05780, A0A5B8CS13)

Pathway: KDO(2)-lipid A biosynthesis (glycolipid biosynthesis) in Methylophilus medardicus.
